# Other glycan degradation - Ligilactobacillus faecis
KEGG pathway lfd00511
Organism: Ligilactobacillus faecis (Prokaryotes > Bacteria > Bacilli > Ligilactobacillus)
Genes are placed on KEGG's reference pathway by orthology. The organism may not use every step.
Class: Metabolism > Glycan biosynthesis and metabolism

[Genes]
- QFX10_00430: glycoside hydrolase family 2 TIM barrel-domain containing protein [K01190; EC 3.2.1.23]
